Bacterial invasion of epithelial cells - Dermatophagoides farinae (American house dust mite)
KEGG pathway dfr05100
Organism: Dermatophagoides farinae (American house dust mite) (Eukaryotes > Animals > other Arthropods > Chelicerates)
The steps and any description are KEGG's general ones. This genome's genes are matched to them by orthology.
Only part of this genome's gene assignments is listed here.
Class: Human Diseases > Infectious disease: bacterial

## Interactions and regulation (reference wiring, genes placed by orthology)
arm is linked to alpha-Cat (relation type not given).
Cbl ubiquitinates 124499454 [MET].
124499454 [MET] phosphorylates dos.
dos activates Pi3K92E group (Pi3K92E, 124490550 [PIK3R1_2_3], 124497231 [PIK3R1_2_3], 124500072 [PIK3CA_B_D]) and Crk.
Pi3K92E group activates 124500545 [CDC42].
124494745 [SRC]/124496865 [SRC] activates Cortactin and Fak.
Cortactin activates shi.
124492715 [ITGB1]/124500252 [ITGB1] activates Ilk.
Ilk phosphorylates Pax.

## Genes
Pi3K92E (124495310): phosphatidylinositol 4,5-bisphosphate 3-kinase catalytic subunit beta isoform-like [K00922; EC 2.7.1.153]
124500072: phosphatidylinositol 4,5-bisphosphate 3-kinase catalytic subunit alpha isoform-like [K00922; EC 2.7.1.153]
shi (124491369): dynamin-1-like isoform X1 [K01528; EC 3.6.5.5]
arm (124489873): catenin beta 1 [K02105]
124490550: ras guanine nucleotide exchange factor B-like [K02649]
124497231: phosphatidylinositol 3-kinase regulatory subunit alpha-like [K02649]
124492717: ras-related protein ced-10-like [K04392]
124497010: ras-related C3 botulinum toxin substrate 1-like isoform X1 [K04392]
124497193: ras-related C3 botulinum toxin substrate 1 [K04392]
124500545: cdc42 homolog [K04393]
Crk (124490131): C-crk adapter molecule crk [K04438]
Rho1 (124491432): ras-like GTP-binding protein RHO [K04513]
124500064: rho-related protein racM-like [K04513]
124499418: clathrin light chain-like isoform X1 [K04645]
Chc (124496502): clathrin heavy chain [K04646]
Cbl (124492614): E3 ubiquitin-protein ligase CBL-like [K04707; EC 2.3.2.27]
124499454: hepatocyte growth factor receptor-like [K05099; EC 2.7.10.1]
alpha-Cat (124490789): catenin alpha [K05691]
Vinc (124495753): vinculin [K05700]
124494745: tyrosine-protein kinase Src64B-like [K05704; EC 2.7.10.2]
124496865: LOW QUALITY PROTEIN: tyrosine-protein kinase Src-2-like [K05704; EC 2.7.10.2]
124492715: integrin beta-1-like [K05719]
124500252: integrin beta-PS-like [K05719]
Fak (124493116): LOW QUALITY PROTEIN: uncharacterized protein LOC124493116 [K05725; EC 2.7.10.2]
Arpc5 (124498167): actin-related protein 2/3 complex subunit 5-B-like [K05754]
Arpc4 (124494252): actin-related protein 2/3 complex subunit 4-like [K05755]
124493020: actin-related protein 2/3 complex subunit 3-like isoform X1 [K05756]
124497200: actin-related protein 2/3 complex subunit 3-like [K05756]
Arpc1 (124499609): actin-related protein 2/3 complex subunit 1A-A-like [K05757]
Arpc2 (124497902): actin-related protein 2/3 complex subunit 2-like [K05758]
Pax (124499590): paxillin [K05760]
Cortactin (124493417): src substrate cortactin-like [K06106]
Ilk (124490475): integrin-linked protein kinase-like [K06272; EC 2.7.11.1]
124490633: uncharacterized protein LOC124490633 [K06278]
dos (124498154): GRB2-associated-binding protein 1 [K09593]
124496442: septin 6/8/11 [K16939]
124497312: septin-2-like [K16942]
Arp2 (124495634): actin-related protein 2-like isoform X1 [K17260]
Arp3 (124499760): actin-related protein 3-like [K18584]
